A KEGG organism pathway
Organism: Rhodococcus pyridinivorans SB3094 (Prokaryotes > Bacteria > Actinomycetota > Rhodococcus)
Projected from a reference pathway through KEGG orthologs, so not all of it need apply to this organism.

[Reaction sequence 1]
1. alpha-D-Galactose => alpha-D-Galactose 1-phosphate. ATP + alpha-D-Galactose <=> ADP + alpha-D-Galactose 1-phosphate (R01092, EC 2.7.1.6). Catalysed by galactokinase: Y013_10640, Y013_14760.
2. alpha-D-Galactose 1-phosphate <=> UDP-alpha-D-galactose. UDP-glucose + alpha-D-Galactose 1-phosphate <=> D-Glucose 1-phosphate + UDP-alpha-D-galactose (R00955, EC 2.7.7.12). Catalysed by UDPglucose--hexose-1-phosphate uridylyltransferase: Y013_10645, Y013_14765.

[Reaction sequence 2]
1. UDP-glucose <=> UDP-alpha-D-galactose (R00291, EC 5.1.3.2). Catalysed by UDP-glucose 4-epimerase: Y013_01700, Y013_09385.
2. UDP-alpha-D-galactose <=> UDP-alpha-D-galactofuranose (R00505, EC 5.4.99.9). Catalysed by UDP-galactopyranose mutase: Y013_17410.

[Further reactions]
* D-Tagatose 6-phosphate <=> D-Tagatose 1,6-bisphosphate. D-Tagatose 6-phosphate + ATP <=> D-Tagatose 1,6-bisphosphate + ADP (R03236, EC 2.7.1.11). Catalysed by 6-phosphofructokinase 2: Y013_02480; ATP-dependent phosphofructokinase / diphosphate-dependent phosphofructokinase: Y013_06770.
* D-Tagatose 6-phosphate <=> D-Tagatose 1,6-bisphosphate. CTP + D-Tagatose 6-phosphate <=> CDP + D-Tagatose 1,6-bisphosphate (R03237, EC 2.7.1.11). Catalysed by 6-phosphofructokinase 2: Y013_02480.
* D-Tagatose 6-phosphate <=> D-Tagatose 1,6-bisphosphate. UTP + D-Tagatose 6-phosphate <=> UDP + D-Tagatose 1,6-bisphosphate (R03238, EC 2.7.1.11). Catalysed by 6-phosphofructokinase 2: Y013_02480.
* D-Tagatose 6-phosphate <=> D-Tagatose 1,6-bisphosphate. ITP + D-Tagatose 6-phosphate <=> IDP + D-Tagatose 1,6-bisphosphate (R03239, EC 2.7.1.11). Catalysed by 6-phosphofructokinase 2: Y013_02480.
* alpha-D-Glucose <=> alpha-D-Glucose 6-phosphate. ATP + alpha-D-Glucose <=> ADP + alpha-D-Glucose 6-phosphate (R01786, EC 2.7.1.2). Catalysed by glucokinase: Y013_05890, Y013_11560.
* Sucrose => D-Glucose + D-Fructose. Sucrose + H2O <=> D-Fructose + D-Glucose (R00801, EC 3.2.1.20). Catalysed by alpha-glucosidase: Y013_00490.
* D-Glucose 1-phosphate <=> UDP-glucose. UTP + D-Glucose 1-phosphate <=> Diphosphate + UDP-glucose (R00289, EC 2.7.7.9). Catalysed by UTP--glucose-1-phosphate uridylyltransferase: Y013_21305.
* D-Glucose 1-phosphate <=> alpha-D-Glucose 6-phosphate (R00959, EC 5.4.2.2). Catalysed by phosphoglucomutase: Y013_07220.

Name of this pathway: Galactose metabolism - Rhodococcus pyridinivorans SB3094
KEGG pathway rpy00052
Class: Metabolism > Carbohydrate metabolism

[Modules complete in this genome]
* UDP-Gal biosynthesis, Gal => UDP-Gal (M00554)
* UDP-Galf biosynthesis, UDP-Glc => UDP-Galf (M01004)
